L-arabinan degradation in Streptomyces populi

Class: Glycan metabolism. Proteins placed by automatic annotation (unreviewed entries).

Other members. Genes: CW362_08190 (A0A2I0SUC5)
